Organism: Zostera marina
Source: MapMan bin assignment (PLAZA 5.0)

Genes assigned to this bin (1):
- Zosma01g11040

MapMan bin: RNA biosynthesis > RNA polymerase II-dependent transcription > transcription co-activation > TFIId complex > component TAF15
Identifier: 15.3.4.2.10
Parent bin: RNA biosynthesis > RNA polymerase II-dependent transcription > transcription co-activation > TFIId complex
